Organism: Tilletiaria anomala UBC 951. Proteins placed by automatic annotation (unreviewed entries).

Sub-pathway: AMP from adenine
Step 1 of 1: adenine phosphoribosyltransferase (EC 2.4.2.7). Genes: K437DRAFT_258088 (A0A066VKA3)
  AMP + diphosphate = 5-phospho-alpha-D-ribose 1-diphosphate + adenine [RHEA:16609]

Sub-pathway: AMP from adenosine
Step 1 of 1: adenosine kinase (EC 2.7.1.20). Genes: K437DRAFT_235611 (A0A066VW41)
  adenosine + ATP = AMP + ADP + H(+) [RHEA:20824]

Pathway: AMP biosynthesis via salvage pathway (purine metabolism) in Tilletiaria anomala UBC 951.
